L-methionine biosynthesis via salvage pathway in Bos mutus

Class: Amino-acid biosynthesis. Proteins placed by automatic annotation (unreviewed entries).

Sub-pathway: S-methyl-5-thio-alpha-D-ribose 1-phosphate from S-methyl-5'-thioadenosine (phosphorylase route)
Step 1 of 1: S-methyl-5'-thioadenosine phosphorylase (EC 2.4.2.28). Genes: MTAP (E5288_WYG007014, A0A6B0QWR6), MTAP (E5288_WYG001968, A0A6B0RJC6)
  S-methyl-5'-thioadenosine + phosphate = 5-(methylsulfanyl)-alpha-D-ribose 1-phosphate + adenine [RHEA:11852]

Sub-pathway: L-methionine from S-methyl-5-thio-alpha-D-ribose 1-phosphate
Step 1 of 6: S-methyl-5-thioribose-1-phosphate isomerase (EC 5.3.1.23). Genes: MRI1 (E5288_WYG011638, A0A6B0S4I3)
  5-(methylsulfanyl)-alpha-D-ribose 1-phosphate = 5-(methylsulfanyl)-D-ribulose 1-phosphate [RHEA:19989]
Step 2 of 6: methylthioribulose 1-phosphate dehydratase (EC 4.2.1.109). Genes: APIP (E5288_WYG004188, A0A6B0RA21)
  5-(methylsulfanyl)-D-ribulose 1-phosphate = 5-methylsulfanyl-2,3-dioxopentyl phosphate + H2O [RHEA:15549]
Step 3 of 6: acireductone synthase (EC 3.1.3.77). Genes: ENOPH1 (E5288_WYG022509, A0A6B0RIZ4)
  5-methylsulfanyl-2,3-dioxopentyl phosphate + H2O = 1,2-dihydroxy-5-(methylsulfanyl)pent-1-en-3-one + phosphate [RHEA:21700]
Step 5 of 6: acireductone dioxygenase (Fe(2+)-requiring) (EC 1.13.11.54); acireductone dioxygenase (Ni(2+)-requiring) (EC 1.13.11.53). Genes: ADI1 (E5288_WYG006780, A0A6B0RMG1)
  1,2-dihydroxy-5-(methylsulfanyl)pent-1-en-3-one + O2 = 4-methylsulfanyl-2-oxobutanoate + formate + 2 H(+) [RHEA:24504]
  1,2-dihydroxy-5-(methylsulfanyl)pent-1-en-3-one + O2 = 3-(methylsulfanyl)propanoate + CO + formate + 2 H(+) [RHEA:14161]
